L-histidine biosynthesis in Croceibacter atlanticus HTCC2559

Class: Amino-acid biosynthesis. Proteins placed by automatic annotation (unreviewed entries).

Sub-pathway: L-histidine from 5-phospho-alpha-D-ribose 1-diphosphate
Step 1 of 9: ATP phosphoribosyltransferase (EC 2.4.2.17). Genes: hisG (CA2559_09016, A3UC11)
  1-(5-phospho-beta-D-ribosyl)-ATP + diphosphate = 5-phospho-alpha-D-ribose 1-diphosphate + ATP [RHEA:18473]
Step 3 of 9: phosphoribosyl-AMP cyclohydrolase (EC 3.5.4.19); phosphoribosyl-ATP diphosphatase (EC 3.6.1.31). Genes: hisI (CA2559_08976, A3UC03)
  1-(5-phospho-beta-D-ribosyl)-5'-AMP + H2O = 1-(5-phospho-beta-D-ribosyl)-5-[(5-phospho-beta-D-ribosylamino)methylideneamino]imidazole-4-carboxamide [RHEA:20049]
  1-(5-phospho-beta-D-ribosyl)-ATP + H2O = 1-(5-phospho-beta-D-ribosyl)-5'-AMP + diphosphate + H(+) [RHEA:22828]
Step 4 of 9: 1-(5-phosphoribosyl)-5-[(5-phosphoribosylamino)methylideneamino]imidazole-4-carboxamide isomerase (EC 5.3.1.16). Genes: hisA (CA2559_08986, A3UC05)
  1-(5-phospho-beta-D-ribosyl)-5-[(5-phospho-beta-D-ribosylamino)methylideneamino]imidazole-4-carboxamide = 5-[(5-phospho-1-deoxy-D-ribulos-1-ylimino)methylamino]-1-(5-phospho-beta-D-ribosyl)imidazole-4-carboxamide [RHEA:15469]
Step 5 of 9: imidazole glycerol-phosphate synthase (EC 4.3.2.10). Genes: hisF (CA2559_08981, A3UC04)
  5-[(5-phospho-1-deoxy-D-ribulos-1-ylimino)methylamino]-1-(5-phospho-beta-D-ribosyl)imidazole-4-carboxamide + L-glutamine = D-erythro-1-(imidazol-4-yl)glycerol 3-phosphate + 5-amino-1-(5-phospho-beta-D-ribosyl)imidazole-4-carboxamide + L-glutamate + H(+) [RHEA:24793]
Step 5 of 9: imidazole glycerol-phosphate synthase (EC 4.3.2.10); glutaminase (EC 3.5.1.2). Genes: hisH (CA2559_08991, A3UC06)
  5-[(5-phospho-1-deoxy-D-ribulos-1-ylimino)methylamino]-1-(5-phospho-beta-D-ribosyl)imidazole-4-carboxamide + L-glutamine = D-erythro-1-(imidazol-4-yl)glycerol 3-phosphate + 5-amino-1-(5-phospho-beta-D-ribosyl)imidazole-4-carboxamide + L-glutamate + H(+) [RHEA:24793]
  L-glutamine + H2O = L-glutamate + NH4(+) [RHEA:15889]
Step 6 of 9: imidazoleglycerol-phosphate dehydratase (EC 4.2.1.19); histidinol-phosphatase (EC 3.1.3.15). Genes: hisB (CA2559_08996, A3UC07)
  D-erythro-1-(imidazol-4-yl)glycerol 3-phosphate = 3-(imidazol-4-yl)-2-oxopropyl phosphate + H2O [RHEA:11040]
  L-histidinol phosphate + H2O = L-histidinol + phosphate [RHEA:14465]
Step 7 of 9: histidinol-phosphate transaminase (EC 2.6.1.9). Genes: hisC (CA2559_09006, A3UC09)
  L-histidinol phosphate + 2-oxoglutarate = 3-(imidazol-4-yl)-2-oxopropyl phosphate + L-glutamate [RHEA:23744]
Step 9 of 9: histidinol dehydrogenase (EC 1.1.1.23). Genes: hisD (CA2559_09011, A3UC10)
  L-histidinol + 2 NAD(+) + H2O = L-histidine + 2 NADH + 3 H(+) [RHEA:20641]
